Nutrient uptake > nitrogen assimilation > nitrate uptake system > nitrate-CPK-NLP signalling network > nitrate response regulator kinase (CPK10/30)
Olea europaea, MapMan bin assignment (PLAZA 5.0)

Identifier: 25.1.2.4.1
Parent bin: Nutrient uptake > nitrogen assimilation > nitrate uptake system > nitrate-CPK-NLP signalling network

Genes assigned to this bin (1):
- Oeu039540.1
